A KEGG organism pathway
Organism: Methyloradius palustris (Prokaryotes > Bacteria > Betaproteobacteria > Methyloradius)
Projected from a reference pathway through KEGG orthologs, so not all of it need apply to this organism.
Only part of this genome's gene assignments is listed here.

Reaction sequence 1 (genes listed for only part of it)
Step 1: D-Ribulose 5-phosphate + Formaldehyde <=> D-arabino-Hex-3-ulose 6-phosphate (R05338, EC 4.1.2.43). Catalysed by 3-hexulose-6-phosphate synthase: ZMTM_02460, ZMTM_11880.
Step 2: D-arabino-Hex-3-ulose 6-phosphate <=> D-Fructose 6-phosphate (R05339, EC 5.3.1.27). Catalysed by 6-phospho-3-hexuloisomerase: ZMTM_11890.
Step 3: D-Fructose 6-phosphate => D-Fructose 1,6-bisphosphate. Reaction R00756.
Step 4: D-Fructose 1,6-bisphosphate <=> D-Glyceraldehyde 3-phosphate. D-Fructose 1,6-bisphosphate <=> Glycerone phosphate + D-Glyceraldehyde 3-phosphate (R01068, EC 4.1.2.13). Catalysed by fructose-bisphosphate aldolase, class II: fba (ZMTM_21180).

Reaction sequence 2 (genes listed for only part of it)
Step 1: D-Glyceraldehyde 3-phosphate => (5-Formylfuran-3-yl)methyl phosphate. (5-Formylfuran-3-yl)methyl phosphate + Orthophosphate + 2 H2O <=> 2 D-Glyceraldehyde 3-phosphate (R10935, EC 4.2.3.153). Catalysed by (5-formylfuran-3-yl)methyl phosphate synthase: ZMTM_14810.
Step 2: (5-Formylfuran-3-yl)methyl phosphate => [5-(Aminomethyl)furan-3-yl]methyl phosphate. Reaction R11038.
Step 3: [5-(Aminomethyl)furan-3-yl]methyl phosphate => [5-(Aminomethyl)furan-3-yl]methyl diphosphate. Reaction R11039.
Step 4: New starting compound: L-Tyrosine => Tyramine. Reaction R00736.
Step 5: Tyramine => gamma-Glutamyltyramine. ATP + Tyramine + L-Glutamate <=> ADP + Orthophosphate + gamma-Glutamyltyramine (R10902, EC 6.3.4.24). Catalysed by tyramine---L-glutamate ligase: ZMTM_11920.
Step 6: [5-(Aminomethyl)furan-3-yl]methyl diphosphate + gamma-Glutamyltyramine => (4-{4-[2-(gamma-L-Glutamylamino)ethyl]phenoxymethyl}furan-2-yl)methanamine. [5-(Aminomethyl)furan-3-yl]methyl diphosphate + gamma-Glutamyltyramine <=> (4-{4-[2-(gamma-L-Glutamylamino)ethyl]phenoxymethyl}furan-2-yl)methanamine + Diphosphate (R11040, EC 2.5.1.131). Catalysed by (4-(4-[2-(gamma-L-glutamylamino)ethyl]phenoxymethyl)furan-2-yl)methanamine synthase: ZMTM_11930.

Reaction sequence 3 (genes listed for only part of it)
Step 1: 3-Phospho-D-glycerate => 3-Phosphonooxypyruvate. Reaction R01513.
Step 2: 3-Phosphonooxypyruvate => O-Phospho-L-serine. O-Phospho-L-serine + 2-Oxoglutarate <=> 3-Phosphonooxypyruvate + L-Glutamate (R04173, EC 2.6.1.52). Catalysed by phosphoserine aminotransferase: serC (ZMTM_11540).
Step 3: O-Phospho-L-serine => L-Serine. O-Phospho-L-serine + H2O <=> L-Serine + Orthophosphate (R00582, EC 3.1.3.3). Catalysed by phosphoserine phosphatase: ZMTM_18210.

Further reactions
- Glycine => L-Serine. 5,10-Methylenetetrahydrofolate + Glycine + H2O <=> Tetrahydrofolate + L-Serine (R00945, EC 2.1.2.1). Catalysed by glycine hydroxymethyltransferase: glyA1 (ZMTM_16660).
- 2-Phospho-D-glycerate <=> Phosphoenolpyruvate. 2-Phospho-D-glycerate <=> Phosphoenolpyruvate + H2O (R00658, EC 4.2.1.11). Catalysed by enolase 1/2/3: eno (ZMTM_16600).
- Phosphoenolpyruvate => Oxaloacetate. Orthophosphate + Oxaloacetate <=> H2O + Phosphoenolpyruvate + CO2 (R00345, EC 4.1.1.31). Catalysed by phosphoenolpyruvate carboxylase: ppc (ZMTM_07100).
- CO2 => Formylmethanofuran. Formylmethanofuran + 2 Oxidized ferredoxin + H2O <=> Methanofuran + 2 Reduced ferredoxin + CO2 + 2 H+ (R03015, EC 1.2.7.12). Catalysed by formylmethanofuran dehydrogenase subunit A: fwdA (ZMTM_11790); formylmethanofuran dehydrogenase subunit B: ZMTM_11800; formylmethanofuran dehydrogenase subunit C: ZMTM_11770.
- Formylmethanofuran => 5-Formyl-5,6,7,8-tetrahydromethanopterin. Formylmethanofuran + 5,6,7,8-Tetrahydromethanopterin <=> Methanofuran + 5-Formyl-5,6,7,8-tetrahydromethanopterin (R03390, EC 2.3.1.101). Catalysed by formylmethanofuran--tetrahydromethanopterin N-formyltransferase: ffsA (ZMTM_11780).
- 5-Formyl-5,6,7,8-tetrahydromethanopterin <=> 5,10-Methenyltetrahydromethanopterin. 5,10-Methenyltetrahydromethanopterin + H2O <=> 5-Formyl-5,6,7,8-tetrahydromethanopterin + H+ (R03464, EC 3.5.4.27). Catalysed by methenyltetrahydromethanopterin cyclohydrolase: mch (ZMTM_11840).
- Acetate <=> Acetyl phosphate. ATP + Acetate <=> ADP + Acetyl phosphate (R00315, EC 2.7.2.1). Catalysed by acetate kinase: ackA (ZMTM_09480).
- Acetate <=> Acetyl-CoA. ATP + Acetate + CoA <=> AMP + Diphosphate + Acetyl-CoA (R00235, EC 6.2.1.1). Catalysed by acetyl-CoA synthetase: acsA (ZMTM_11170).
- D-Fructose 1,6-bisphosphate => D-Fructose 6-phosphate. D-Fructose 1,6-bisphosphate + H2O <=> D-Fructose 6-phosphate + Orthophosphate (R00762, EC 3.1.3.11). Catalysed by fructose-1,6-bisphosphatase I: fbp (ZMTM_06260).
- Methanol => Formaldehyde. Methanol + 2 Ferricytochrome cL <=> Formaldehyde + 2 Ferrocytochrome cL + 2 H+ (R01146, EC 1.1.2.10, 1.1.2.7). Catalysed by methanol dehydrogenase (cytochrome c) subunit 1: mxaF' (ZMTM_07630); methanol dehydrogenase (cytochrome c) subunit 2: ZMTM_07670; lanthanide-dependent methanol dehydrogenase: ZMTM_15930, ZMTM_22140, ZMTM_25490.
- L-Serine => 5,10-Methylenetetrahydromethanopterin. L-Serine + 5,6,7,8-Tetrahydromethanopterin <=> 5,10-Methylenetetrahydromethanopterin + Glycine + H2O (R09099, EC 2.1.2.1). Catalysed by glycine hydroxymethyltransferase: glyA1.
- 5,10-Methylenetetrahydromethanopterin => 5,10-Methenyltetrahydromethanopterin. 5,10-Methylenetetrahydromethanopterin + NADP+ <=> 5,10-Methenyltetrahydromethanopterin + NADPH (R08059, EC 1.5.1.-). Catalysed by methylene-tetrahydromethanopterin dehydrogenase: ZMTM_11820.
- 2-Phospho-D-glycerate <=> 3-Phospho-D-glycerate (R01518, EC 5.4.2.12). Catalysed by 2,3-bisphosphoglycerate-independent phosphoglycerate mutase: gpmI (ZMTM_20680).
- Formate => CO2. Formate + NAD+ <=> H+ + CO2 + NADH (R00519, EC 1.17.1.9). Catalysed by formate dehydrogenase major subunit: fdsA (ZMTM_10330); formate dehydrogenase iron-sulfur subunit: fdsB (ZMTM_10320); formate dehydrogenase subunit delta: ZMTM_10350; formate dehydrogenase subunit gamma: ZMTM_10310.
- Formylmethanofuran => Formate. Formylmethanofuran + H2O <=> Formate + Methanofuran (R08060, EC 1.2.7.12). Catalysed by formylmethanofuran dehydrogenase subunit A: fwdA; formylmethanofuran dehydrogenase subunit B: ZMTM_11800; formylmethanofuran dehydrogenase subunit C: ZMTM_11770.
- Pyruvate => Phosphoenolpyruvate. ATP + Pyruvate + H2O <=> AMP + Phosphoenolpyruvate + Orthophosphate (R00199, EC 2.7.9.2). Catalysed by pyruvate, water dikinase: ppsA (ZMTM_04860).
- 5,6,7,8-Tetrahydromethanopterin + Formaldehyde => 5,10-Methylenetetrahydromethanopterin. 5,6,7,8-Tetrahydromethanopterin + Formaldehyde <=> 5,10-Methylenetetrahydromethanopterin + H2O (R08058, EC 4.2.1.147). Catalysed by 5,6,7,8-tetrahydromethanopterin hydro-lyase: fae_1 (ZMTM_09080), ZMTM_11900, fae_2 (ZMTM_24180).
- Methylamine => N-Methyl-L-glutamate. Methylamine + L-Glutamate <=> Ammonia + N-Methyl-L-glutamate (R01586, EC 2.1.1.21). Catalysed by methylamine---glutamate N-methyltransferase subunit A: ZMTM_13430; methylamine---glutamate N-methyltransferase subunit B: ZMTM_13440; methylamine---glutamate N-methyltransferase subunit C: glxD (ZMTM_13450).

Other genes on the map
- ZMTM_14670: hypothetical protein [K16255]
- ZMTM_22110: hypothetical protein [K16255]
- ZMTM_07710: hypothetical protein [K16257]

The pathway described above: Methane metabolism - Methyloradius palustris
KEGG pathway mpau00680
Class: Metabolism > Energy metabolism

Methane is metabolized principally by methanotrophs and methanogens in the global carbon cycle. Methanotrophs consume methane as the only source of carbon, while methanogens produce methane as a metabolic byproduct. Methylotrophs, which are microorganisms that can obtain energy for growth by oxidizing one-carbon compounds, such as methanol and methane, are situated between methanotrophs and methanogens. Methanogens can obtain energy for growth by converting a limited number of substrates to methane under anaerobic conditions. Three types of methanogenic pathways are known: CO2 to methane, methanol to methane, and acetate to methane. Methanogens use 2-mercaptoethanesulfonate (CoM; coenzyme M) as the terminal methyl carrier in methanogenesis and have four enzymes for CoM biosynthesis. Coenzyme B-Coenzyme M heterodisulfide reductase (Hdr), requiring for the final reaction steps of methanogenic pathway, is divided into two types: cytoplasmic HdrABC in most methanogens and membrane-bound HdrED in Methanosarcina species. In methanotrophs and methyltrophs methane is oxidized to form formaldehyde, which is at the diverging point for further oxidation to CO2 for energy source and assimilation for biosynthesis. There are three pathways that convert formaldehyde to C2 or C3 compounds: serine pathway, ribulose monophosphate pathway, and xylulose monophosphate pathway. The first two pathways are found in prokaryotes and the third is found in yeast. As a special case of methylotrophs, various amines can be used as carbon sources in trimethylamine metabolism.
